L-valine degradation in Mycobacterium innocens

Class: Amino-acid degradation. Proteins placed by automatic annotation (unreviewed entries).

Member: 3-hydroxyisobutyrate dehydrogenase (EC 1.1.1.31). Genes: mmsB (LAUMK13_00857, A0A498PSC1)
  3-hydroxy-2-methylpropanoate + NAD(+) = 2-methyl-3-oxopropanoate + NADH + H(+) [RHEA:17681]
